# Ether lipid metabolism - Gossypium hirsutum (upland cotton)
KEGG pathway ghi00565
Organism: Gossypium hirsutum (upland cotton) (Eukaryotes > Plants > Eudicots > Mallow family)
Derived from the reference map by orthology, which does not show that the pathway is active here.
Class: Metabolism > Lipid metabolism

[Reactions]
* O-1-Alk-1-enyl-2-acyl-sn-glycero-3-phosphoethanolamine => 1-(1-Alkenyl)-sn-glycero-3-phosphoethanolamine. O-1-Alk-1-enyl-2-acyl-sn-glycero-3-phosphoethanolamine + H2O <=> 1-(1-Alkenyl)-sn-glycero-3-phosphoethanolamine + Carboxylate (R07379, EC 3.1.1.4). Catalysed by secretory phospholipase A2: 107907375, 107907519; TAG lipase / steryl ester hydrolase / phospholipase A2 / LPA acyltransferase: 107935538, 107954455.
* O-1-Alk-1-enyl-2-acyl-sn-glycero-3-phosphoethanolamine => 1-Alkenyl-2-acylglycerol. O-1-Alk-1-enyl-2-acyl-sn-glycero-3-phosphoethanolamine + H2O <=> 1-Alkenyl-2-acylglycerol + Ethanolamine phosphate (R07381, EC 3.1.4.3). Catalysed by phospholipase C: 107912080, 107913558, 107920295, 107924324, 107928748, 107944827, 107950357, 107953170, 107954330, 121219313.
* O-1-Alk-1-enyl-2-acyl-sn-glycero-3-phosphoethanolamine <=> 1-Alkenyl-2-acylglycerol. O-1-Alk-1-enyl-2-acyl-sn-glycero-3-phosphoethanolamine + CMP <=> 1-Alkenyl-2-acylglycerol + CDP-ethanolamine (R07384, EC 2.7.8.1). Catalysed by ethanolaminephosphotransferase: 107893848, 107895481, 107898745, 107903917, 107938064, 121228315.
* O-1-Alk-1-enyl-2-acyl-sn-glycero-3-phosphoethanolamine => 2-Acyl-1-(1-alkenyl)-sn-glycero-3-phosphate. O-1-Alk-1-enyl-2-acyl-sn-glycero-3-phosphoethanolamine + H2O <=> 2-Acyl-1-(1-alkenyl)-sn-glycero-3-phosphate + Ethanolamine (R07385, EC 3.1.4.4). Catalysed by phospholipase D1/2: 107887211, 107896648, 107897264, 107904983, 107906879, 107908522, 107911935, 107911938, 107914161, 107917379, 107918952, 107927004, 107930070, 107931713, 107933195, 107936142, 107937367, 107937835, 107944262, 107945790, 107947492, 107950668, 107951929, 107953418, 107953783, 107957274, 107957278, 107957616, 107958953, 121204538, 121211302, 121213723, 121222258; phospholipase D3/4: 107901661, 107953736, 121231998.
* 1-Organyl-2-lyso-sn-glycero-3-phosphocholine => 2-Acetyl-1-alkyl-sn-glycero-3-phosphocholine. Acetyl-CoA + 1-Organyl-2-lyso-sn-glycero-3-phosphocholine <=> CoA + 2-Acetyl-1-alkyl-sn-glycero-3-phosphocholine (R03437, EC 2.3.1.67). Catalysed by lysophosphatidylcholine acyltransferase / lyso-PAF acetyltransferase: 107904945, 107911934, 107916641, 107920970, 107923551, 107938915, 107940102, 107945629, 107957280, 107957568; lysophospholipid acyltransferase: 107887135, 107902543, 107910660, 107930863, 107939228, 107960123.
* 1-Organyl-2-lyso-sn-glycero-3-phosphocholine => 1-Radyl-2-acyl-sn-glycero-3-phosphocholine. Acyl-CoA + 1-Organyl-2-lyso-sn-glycero-3-phosphocholine <=> CoA + 1-Radyl-2-acyl-sn-glycero-3-phosphocholine (R03438, EC 2.3.1.23). Catalysed by lysophosphatidylcholine acyltransferase / lyso-PAF acetyltransferase: 107904945, 107911934, 107916641, 107920970, 107923551, 107938915, 107940102, 107945629, 107957280, 107957568.
* 1-Radyl-2-acyl-sn-glycero-3-phosphocholine => 1-Organyl-2-lyso-sn-glycero-3-phosphocholine. 1-Radyl-2-acyl-sn-glycero-3-phosphocholine + H2O <=> 1-Organyl-2-lyso-sn-glycero-3-phosphocholine + Carboxylate (R07387, EC 3.1.1.4). Catalysed by secretory phospholipase A2: 107907375, 107907519; TAG lipase / steryl ester hydrolase / phospholipase A2 / LPA acyltransferase: 107935538, 107954455.
* 1-Alkyl-2-acylglycerol => 1-Alkyl-2-acylglycerophosphoethanolamine. CDP-ethanolamine + 1-Alkyl-2-acylglycerol <=> CMP + 1-Alkyl-2-acylglycerophosphoethanolamine (R06364, EC 2.7.8.1). Catalysed by ethanolaminephosphotransferase: 107893848, 107895481, 107898745, 107903917, 107938064, 121228315.
